One subsystem of Path2Models BMID000000141102, a genome-scale metabolic model of Pelotomaculum thermopropionicum (strain DSM 13744 / JCM 10971 / SI): 1 reaction and 2 genes.
The model assigns no subsystems; reactions are grouped by the KEGG pathway of their KEGG reaction, so a group may be only a fragment of its pathway. Arrows are two-way because the pipeline did not curate directions.

1. sedoheptulose-7-phosphate:D-glyceraldehyde-3-phosphate glycolaldehydetransferase, EC 2.2.1.-, 2.2.1.1
   sedoheptulose 7-phosphate(2-) + 1-deoxy-1-imino-D-erythrose 4-phosphate <=> 3-amino-3-deoxy-D-fructose 6-phosphate + D-ribose 5-phosphate  (intracellular)
   Genes: PTH_2749 or PTH_2750
   KEGG R06590

Subsystem: Biosynthesis of ansamycins